PlantSEED subsystem: UDP-L-arabinose biosynthesis

Organism: Solanum tuberosum. PlantSEED functional roles with their genes and reactions; genes were assigned by protein similarity to curated Arabidopsis enzymes.

UDP-arabinose 4-epimerase (EC 5.1.3.5)
  genes: PGSC0003DMP400027900, PGSC0003DMP400036644, PGSC0003DMP400054690
  UDP-L-arabinose <=> UDP-xylose
UDP-sugar pyrophosphorylase (EC 2.7.7.64)
  genes: PGSC0003DMP400039906, PGSC0003DMP400018475
  UTP + H+ + beta-L-Arabinose 1-phosphate <=> PPi + UDP-L-ARABINOSE
  PPi + UDPgalacturonate <=> UTP + H+ + D-Galacturonate 1-phosphate
  UTP + H+ + 1-Phospho-alpha-D-glucuronate <=> PPi + UDPglucuronate
L-arabinokinase (EC 2.7.1.46)
  genes: PGSC0003DMP400017262, PGSC0003DMP400051466
  ATP + alpha-L-Arabinose <=> ADP + H+ + beta-L-Arabinose 1-phosphate

Class: Carbohydrates

MetaCyc pathways covered: UDP-β-L-arabinose biosynthesis I (from UDP-α-D-xylose); UDP-β-L-arabinose biosynthesis II (from β-L-arabinose)